Organism: Rattus norvegicus

Inferred computationally, by protein orthology, from the curated human pathway; names of forms and residue numbers follow that pathway's proteins.

Steps:

1. NAAA hydrolyses NAEs to FAs and ethanolamine
Equation: NAEs + H2O → ETA + fatty acids
Takes place in: lysosomal lumen
Catalyst: NAAA dimer, hydrolase activity, acting on carbon-nitrogen (but not peptide) bonds (EC 3.5)
Where:
  NAEs = any of NARAC-ETA, NLAU-ETA, NMYS-ETA, NOLE-ETA, NPALM-ETA, NSTEA-ETA
  NARAC-ETA = anandamide
  NLAU-ETA = N-(dodecanoyl)ethanolamine
  NMYS-ETA = N-(tetradecanoyl)ethanolamine
  NOLE-ETA = oleoyl ethanolamide
  NPALM-ETA = palmitoyl ethanolamide
  NSTEA-ETA = N-(octadecanoyl)ethanolamine
  ETA = ethanolaminium(1+)
  fatty acids = any of AA, DDCX, MYSA, OLEA, PALM, stearate
  AA = arachidonate
  DDCX = dodecanoate
  MYSA = tetradecanoic acid
  OLEA = oleate
  PALM = hexadecanoate
  stearate = magnesium distearate
  NAAA dimer = complex of NAAA (29-125), NAAA (126-349)
References, PMID: 10610717, 15655246

Genes (sub-pathways included) (51): Abat, Aldh5a1, Apba1, Arl6ip5, Cask, Chat, Cplx1, Dnajc5, Gad1, Gad2, Gls, Gls2, Hspa8, Lin7a, Lin7b, Lin7c, Maoa, Naaa, Ppfia1, Ppfia2, Ppfia3, Ppfia4, Rab3a, Rims1, Slc17a7, Slc18a2, Slc18a3, Slc1a1, Slc1a2, Slc1a3, Slc1a6, Slc1a7, Slc22a1, Slc22a2, Slc32a1, Slc38a2, Slc5a7, Slc6a1, Slc6a11, Slc6a12, Slc6a13, Snap25, Stx1a, Stxbp1, Syn1, Syn2, Syn3, Syt1, Tspoap1, Unc13b, Vamp2

These steps make up the pathway: Neurotransmitter release cycle
Reactome R-RNO-112310; GO: neurotransmitter secretion (GO:0007269)

Part of: Transmission across Chemical Synapses
Child pathways:
- Dopamine Neurotransmitter Release Cycle
- Acetylcholine Neurotransmitter Release Cycle
- Glutamate Neurotransmitter Release Cycle
- Serotonin Neurotransmitter Release Cycle
- Norepinephrine Neurotransmitter Release Cycle
- GABA synthesis, release, reuptake and degradation

References, PMID: 16865347, 15217342, 17880890, 16819626